A KEGG organism pathway
Organism: Candidatus Protochlamydia amoebophila (Prokaryotes > Bacteria > Chlamydiota > Protochlamydia)
Projected from a reference pathway through KEGG orthologs, so not all of it need apply to this organism.

Reaction sequence 1:
1. Pyruvate + Thiamin diphosphate => 2-(alpha-Hydroxyethyl)thiamine diphosphate. Pyruvate + Thiamin diphosphate <=> 2-(alpha-Hydroxyethyl)thiamine diphosphate + CO2 (R00014, EC 1.2.4.1). Catalysed by pyruvate dehydrogenase E1 component subunit alpha: PC_RS08300; pyruvate dehydrogenase E1 component subunit beta: PC_RS08295.
2. 2-(alpha-Hydroxyethyl)thiamine diphosphate + Enzyme N6-(lipoyl)lysine <=> [Dihydrolipoyllysine-residue acetyltransferase] S-acetyldihydrolipoyllysine + Thiamin diphosphate (R03270, EC 1.2.4.1). Catalysed by pyruvate dehydrogenase E1 component subunit alpha: PC_RS08300; pyruvate dehydrogenase E1 component subunit beta: PC_RS08295.
3. [Dihydrolipoyllysine-residue acetyltransferase] S-acetyldihydrolipoyllysine <=> Acetyl-CoA + Enzyme N6-(dihydrolipoyl)lysine. Acetyl-CoA + Enzyme N6-(dihydrolipoyl)lysine <=> CoA + [Dihydrolipoyllysine-residue acetyltransferase] S-acetyldihydrolipoyllysine (R02569, EC 2.3.1.12). Catalysed by pyruvate dehydrogenase E2 component (dihydrolipoyllysine-residue acetyltransferase): PC_RS08290.
- Alternative to steps 1-3: Pyruvate => Acetyl-CoA. Pyruvate + CoA + NAD+ <=> Acetyl-CoA + CO2 + NADH + H+ (R00209, EC 1.2.1.104). Catalysed by pyruvate dehydrogenase E1 component subunit alpha: PC_RS08300; pyruvate dehydrogenase E1 component subunit beta: PC_RS08295; dihydrolipoyl dehydrogenase: PC_RS00745, PC_RS05250; pyruvate dehydrogenase E2 component (dihydrolipoyllysine-residue acetyltransferase): PC_RS08290.
4. Enzyme N6-(dihydrolipoyl)lysine <=> Enzyme N6-(lipoyl)lysine. Enzyme N6-(dihydrolipoyl)lysine + NAD+ <=> Enzyme N6-(lipoyl)lysine + NADH + H+ (R07618, EC 1.8.1.4). Catalysed by dihydrolipoyl dehydrogenase: PC_RS00745, PC_RS05250.

Further reactions:
- Acetyl phosphate <=> Acetate. ATP + Acetate <=> ADP + Acetyl phosphate (R00315, EC 2.7.2.1). Catalysed by acetate kinase: PC_RS06540.
- Oxaloacetate <=> (S)-Malate. (S)-Malate + NAD+ <=> Oxaloacetate + NADH + H+ (R00342, EC 1.1.1.37). Catalysed by malate dehydrogenase: PC_RS08490.
- Phosphoenolpyruvate => Pyruvate. ATP + Pyruvate <=> ADP + Phosphoenolpyruvate (R00200, EC 2.7.1.40). Catalysed by pyruvate kinase: PC_RS07830.
- Acetyl-CoA => Malonyl-CoA. ATP + Acetyl-CoA + HCO3- <=> ADP + Orthophosphate + Malonyl-CoA (R00742, EC 6.4.1.2). Catalysed by acetyl-CoA carboxylase, biotin carboxylase subunit: PC_RS03705; acetyl-CoA carboxylase carboxyl transferase subunit alpha: PC_RS05610; acetyl-CoA carboxylase carboxyl transferase subunit beta: PC_RS01310; acetyl-CoA carboxylase biotin carboxyl carrier protein: PC_RS03700.
- Phosphoenolpyruvate => Pyruvate. Nucleoside triphosphate + Pyruvate <=> NDP + Phosphoenolpyruvate (R02320, EC 2.7.1.40). Catalysed by pyruvate kinase: PC_RS07830.
- Oxaloacetate <=> Phosphoenolpyruvate. GTP + Oxaloacetate <=> GDP + Phosphoenolpyruvate + CO2 (R00431, EC 4.1.1.32). Catalysed by phosphoenolpyruvate carboxykinase (GTP): PC_RS06580.
- Oxaloacetate <=> Phosphoenolpyruvate. ITP + Oxaloacetate <=> IDP + Phosphoenolpyruvate + CO2 (R00726, EC 4.1.1.32). Catalysed by phosphoenolpyruvate carboxykinase (GTP): PC_RS06580.
- (S)-Malate <=> Fumarate. (S)-Malate <=> Fumarate + H2O (R01082, EC 4.2.1.2). Catalysed by fumarate hydratase, class II: PC_RS07940.
- Ethanol <=> Acetaldehyde. Ethanol + NADP+ <=> Acetaldehyde + NADPH + H+ (R00746, EC 1.1.1.2). Catalysed by alcohol dehydrogenase (NADP+): PC_RS03795.
- (R)-S-Lactoylglutathione => (R)-Lactate. (R)-S-Lactoylglutathione + H2O <=> Glutathione + (R)-Lactate (R01736, EC 3.1.2.6). Catalysed by hydroxyacylglutathione hydrolase: PC_RS00120.

This pathway is Pyruvate metabolism - Candidatus Protochlamydia amoebophila.
KEGG pathway pcu00620
Class: Metabolism > Carbohydrate metabolism

Modules complete in this genome:
- Pyruvate oxidation, pyruvate => acetyl-CoA (M00307)
